Pathway: Fatty acid degradation - Cuculus canorus (common cuckoo)
KEGG pathway cuca00071
Organism: Cuculus canorus (common cuckoo) (Eukaryotes > Animals > Birds > other Neoaves)
Genes are placed on KEGG's reference pathway by orthology. The organism may not use every step.
Only part of this genome's gene assignments is listed here.
Class: Metabolism > Lipid metabolism

[beta-Oxidation (module M00087, complete in this genome)]
Step 1: Palmitoyl-CoA => trans-Hexadec-2-enoyl-CoA. Palmitoyl-CoA + FAD <=> trans-Hexadec-2-enoyl-CoA + FADH2 (R01279, EC 1.3.3.6, 1.3.8.7, 1.3.8.8). Catalysed by acyl-CoA oxidase: ACOX1 (104062040), ACOX3 (104062550); acyl-CoA dehydrogenase: ACADM (104061574); long-chain-acyl-CoA dehydrogenase: ACADL (104064555).
Step 2: trans-Hexadec-2-enoyl-CoA <=> (S)-3-Hydroxyhexadecanoyl-CoA. (S)-3-Hydroxyhexadecanoyl-CoA <=> trans-Hexadec-2-enoyl-CoA + H2O (R04738, EC 4.2.1.17). Catalysed by enoyl-CoA hydratase: ECHS1 (104060052); enoyl-CoA hydratase / 3-hydroxyacyl-CoA dehydrogenase / 3,2-trans-enoyl-CoA isomerase: EHHADH (104066360); enoyl-CoA hydratase / long-chain 3-hydroxyacyl-CoA dehydrogenase: HADHA (104061801).
Step 3: (S)-3-Hydroxyhexadecanoyl-CoA <=> 3-Oxopalmitoyl-CoA. (S)-3-Hydroxyhexadecanoyl-CoA + NAD+ <=> 3-Oxopalmitoyl-CoA + NADH + H+ (R04737, EC 1.1.1.211, 1.1.1.35). Catalysed by 3-hydroxyacyl-CoA dehydrogenase: HADH (104062884); enoyl-CoA hydratase / 3-hydroxyacyl-CoA dehydrogenase / 3,2-trans-enoyl-CoA isomerase: EHHADH; enoyl-CoA hydratase / long-chain 3-hydroxyacyl-CoA dehydrogenase: HADHA.
Step 4: 3-Oxopalmitoyl-CoA <=> Tetradecanoyl-CoA + Acetyl-CoA. Tetradecanoyl-CoA + Acetyl-CoA <=> CoA + 3-Oxopalmitoyl-CoA (R03991, EC 2.3.1.16). Catalysed by acetyl-CoA acyltransferase 2: ACAA2 (104063574); acetyl-CoA acyltransferase: HADHB (104061774); acetyl-CoA acyltransferase 1: ACAA1 (104056975).
Step 5: Tetradecanoyl-CoA => trans-Tetradec-2-enoyl-CoA. Tetradecanoyl-CoA + FAD <=> trans-Tetradec-2-enoyl-CoA + FADH2 (R03990, EC 1.3.3.6, 1.3.8.7, 1.3.8.8). Catalysed by acyl-CoA oxidase: ACOX1, ACOX3; acyl-CoA dehydrogenase: ACADM; long-chain-acyl-CoA dehydrogenase: ACADL.
Step 6: trans-Tetradec-2-enoyl-CoA <=> (S)-3-Hydroxytetradecanoyl-CoA. (S)-3-Hydroxytetradecanoyl-CoA <=> trans-Tetradec-2-enoyl-CoA + H2O (R04740, EC 4.2.1.17). Catalysed by enoyl-CoA hydratase: ECHS1; enoyl-CoA hydratase / 3-hydroxyacyl-CoA dehydrogenase / 3,2-trans-enoyl-CoA isomerase: EHHADH; enoyl-CoA hydratase / long-chain 3-hydroxyacyl-CoA dehydrogenase: HADHA.
Step 7: (S)-3-Hydroxytetradecanoyl-CoA <=> 3-Oxotetradecanoyl-CoA. (S)-3-Hydroxytetradecanoyl-CoA + NAD+ <=> 3-Oxotetradecanoyl-CoA + NADH (R04739, EC 1.1.1.211, 1.1.1.35). Catalysed by 3-hydroxyacyl-CoA dehydrogenase: HADH; enoyl-CoA hydratase / 3-hydroxyacyl-CoA dehydrogenase / 3,2-trans-enoyl-CoA isomerase: EHHADH; enoyl-CoA hydratase / long-chain 3-hydroxyacyl-CoA dehydrogenase: HADHA.
Step 8: 3-Oxotetradecanoyl-CoA <=> Lauroyl-CoA + Acetyl-CoA. Lauroyl-CoA + Acetyl-CoA <=> CoA + 3-Oxotetradecanoyl-CoA (R03858, EC 2.3.1.16). Catalysed by acetyl-CoA acyltransferase 2: ACAA2; acetyl-CoA acyltransferase: HADHB; acetyl-CoA acyltransferase 1: ACAA1.
Step 9: Lauroyl-CoA => 2-trans-Dodecenoyl-CoA. Lauroyl-CoA + FAD <=> 2-trans-Dodecenoyl-CoA + FADH2 (R03857, EC 1.3.3.6, 1.3.8.7, 1.3.8.8). Catalysed by acyl-CoA oxidase: ACOX1, ACOX3; acyl-CoA dehydrogenase: ACADM; long-chain-acyl-CoA dehydrogenase: ACADL.
Step 10: 2-trans-Dodecenoyl-CoA <=> (S)-3-Hydroxydodecanoyl-CoA. (S)-3-Hydroxydodecanoyl-CoA <=> 2-trans-Dodecenoyl-CoA + H2O (R04170, EC 4.2.1.17). Catalysed by enoyl-CoA hydratase: ECHS1; enoyl-CoA hydratase / 3-hydroxyacyl-CoA dehydrogenase / 3,2-trans-enoyl-CoA isomerase: EHHADH; enoyl-CoA hydratase / long-chain 3-hydroxyacyl-CoA dehydrogenase: HADHA.
Step 11: (S)-3-Hydroxydodecanoyl-CoA <=> 3-Oxododecanoyl-CoA. (S)-3-Hydroxydodecanoyl-CoA + NAD+ <=> 3-Oxododecanoyl-CoA + NADH + H+ (R04741, EC 1.1.1.211, 1.1.1.35). Catalysed by 3-hydroxyacyl-CoA dehydrogenase: HADH; enoyl-CoA hydratase / 3-hydroxyacyl-CoA dehydrogenase / 3,2-trans-enoyl-CoA isomerase: EHHADH; enoyl-CoA hydratase / long-chain 3-hydroxyacyl-CoA dehydrogenase: HADHA.
Step 12: 3-Oxododecanoyl-CoA <=> Decanoyl-CoA + Acetyl-CoA. Decanoyl-CoA + Acetyl-CoA <=> CoA + 3-Oxododecanoyl-CoA (R04742, EC 2.3.1.16). Catalysed by acetyl-CoA acyltransferase 2: ACAA2; acetyl-CoA acyltransferase: HADHB; acetyl-CoA acyltransferase 1: ACAA1.
Step 13: Decanoyl-CoA => trans-Dec-2-enoyl-CoA. Decanoyl-CoA + FAD <=> trans-Dec-2-enoyl-CoA + FADH2 (R04754, EC 1.3.3.6, 1.3.8.7, 1.3.8.8). Catalysed by acyl-CoA oxidase: ACOX1, ACOX3; acyl-CoA dehydrogenase: ACADM; long-chain-acyl-CoA dehydrogenase: ACADL.
Step 14: trans-Dec-2-enoyl-CoA <=> (S)-Hydroxydecanoyl-CoA. (S)-Hydroxydecanoyl-CoA <=> trans-Dec-2-enoyl-CoA + H2O (R04744, EC 4.2.1.17). Catalysed by enoyl-CoA hydratase: ECHS1; enoyl-CoA hydratase / 3-hydroxyacyl-CoA dehydrogenase / 3,2-trans-enoyl-CoA isomerase: EHHADH; enoyl-CoA hydratase / long-chain 3-hydroxyacyl-CoA dehydrogenase: HADHA.
Step 15: (S)-Hydroxydecanoyl-CoA <=> 3-Oxodecanoyl-CoA. (S)-Hydroxydecanoyl-CoA + NAD+ <=> 3-Oxodecanoyl-CoA + NADH + H+ (R04743, EC 1.1.1.211, 1.1.1.35). Catalysed by 3-hydroxyacyl-CoA dehydrogenase: HADH; enoyl-CoA hydratase / 3-hydroxyacyl-CoA dehydrogenase / 3,2-trans-enoyl-CoA isomerase: EHHADH; enoyl-CoA hydratase / long-chain 3-hydroxyacyl-CoA dehydrogenase: HADHA.
Step 16: 3-Oxodecanoyl-CoA <=> Octanoyl-CoA + Acetyl-CoA. Octanoyl-CoA + Acetyl-CoA <=> CoA + 3-Oxodecanoyl-CoA (R03778, EC 2.3.1.16). Catalysed by acetyl-CoA acyltransferase 2: ACAA2; acetyl-CoA acyltransferase: HADHB; acetyl-CoA acyltransferase 1: ACAA1.
Step 17: Octanoyl-CoA => trans-Oct-2-enoyl-CoA. Octanoyl-CoA + FAD <=> trans-Oct-2-enoyl-CoA + FADH2 (R03777, EC 1.3.3.6, 1.3.8.7, 1.3.8.8). Catalysed by acyl-CoA oxidase: ACOX1, ACOX3; acyl-CoA dehydrogenase: ACADM; long-chain-acyl-CoA dehydrogenase: ACADL.
Step 18: trans-Oct-2-enoyl-CoA <=> (S)-3-Hydroxyoctanoyl-CoA. (S)-3-Hydroxyoctanoyl-CoA <=> trans-Oct-2-enoyl-CoA + H2O (R04746, EC 4.2.1.17). Catalysed by enoyl-CoA hydratase: ECHS1; enoyl-CoA hydratase / 3-hydroxyacyl-CoA dehydrogenase / 3,2-trans-enoyl-CoA isomerase: EHHADH; enoyl-CoA hydratase / long-chain 3-hydroxyacyl-CoA dehydrogenase: HADHA.
Step 19: (S)-3-Hydroxyoctanoyl-CoA <=> 3-Oxooctanoyl-CoA. (S)-3-Hydroxyoctanoyl-CoA + NAD+ <=> 3-Oxooctanoyl-CoA + NADH + H+ (R04745, EC 1.1.1.211, 1.1.1.35). Catalysed by 3-hydroxyacyl-CoA dehydrogenase: HADH; enoyl-CoA hydratase / 3-hydroxyacyl-CoA dehydrogenase / 3,2-trans-enoyl-CoA isomerase: EHHADH; enoyl-CoA hydratase / long-chain 3-hydroxyacyl-CoA dehydrogenase: HADHA.
Step 20: 3-Oxooctanoyl-CoA <=> Hexanoyl-CoA + Acetyl-CoA. Hexanoyl-CoA + Acetyl-CoA <=> CoA + 3-Oxooctanoyl-CoA (R04747, EC 2.3.1.16). Catalysed by acetyl-CoA acyltransferase 2: ACAA2; acetyl-CoA acyltransferase: HADHB; acetyl-CoA acyltransferase 1: ACAA1.
Step 21: Hexanoyl-CoA => trans-Hex-2-enoyl-CoA. Hexanoyl-CoA + FAD <=> trans-Hex-2-enoyl-CoA + FADH2 (R04751, EC 1.3.3.6, 1.3.8.1, 1.3.8.5, 1.3.8.7, 1.3.8.8). Catalysed by acyl-CoA oxidase: ACOX1, ACOX3; butyryl-CoA dehydrogenase: ACADS (104068463); acyl-CoA dehydrogenase: ACADM; long-chain-acyl-CoA dehydrogenase: ACADL; short-chain 2-methylacyl-CoA dehydrogenase: ACADSB (104058550).
Step 22: trans-Hex-2-enoyl-CoA <=> (S)-Hydroxyhexanoyl-CoA. (S)-Hydroxyhexanoyl-CoA <=> trans-Hex-2-enoyl-CoA + H2O (R04749, EC 4.2.1.17). Catalysed by enoyl-CoA hydratase: ECHS1; enoyl-CoA hydratase / 3-hydroxyacyl-CoA dehydrogenase / 3,2-trans-enoyl-CoA isomerase: EHHADH; enoyl-CoA hydratase / long-chain 3-hydroxyacyl-CoA dehydrogenase: HADHA.
Step 23: (S)-Hydroxyhexanoyl-CoA <=> 3-Oxohexanoyl-CoA. (S)-Hydroxyhexanoyl-CoA + NAD+ <=> 3-Oxohexanoyl-CoA + NADH + H+ (R04748, EC 1.1.1.211, 1.1.1.35). Catalysed by 3-hydroxyacyl-CoA dehydrogenase: HADH; enoyl-CoA hydratase / 3-hydroxyacyl-CoA dehydrogenase / 3,2-trans-enoyl-CoA isomerase: EHHADH; enoyl-CoA hydratase / long-chain 3-hydroxyacyl-CoA dehydrogenase: HADHA.
Step 24: 3-Oxohexanoyl-CoA <=> Butanoyl-CoA + Acetyl-CoA. Acetyl-CoA + Butanoyl-CoA <=> CoA + 3-Oxohexanoyl-CoA (R01177, EC 2.3.1.16, 2.3.1.9). Catalysed by acetyl-CoA C-acetyltransferase: ACAT1 (104055356), ACAT2 (104056461); acetyl-CoA acyltransferase 2: ACAA2; acetyl-CoA acyltransferase: HADHB; acetyl-CoA acyltransferase 1: ACAA1.
Step 25: Butanoyl-CoA => Crotonoyl-CoA. Butanoyl-CoA + FAD <=> FADH2 + Crotonoyl-CoA (R01175, EC 1.3.3.6, 1.3.8.1, 1.3.8.7). Catalysed by acyl-CoA oxidase: ACOX1, ACOX3; butyryl-CoA dehydrogenase: ACADS; acyl-CoA dehydrogenase: ACADM; short-chain 2-methylacyl-CoA dehydrogenase: ACADSB.
Step 26: Crotonoyl-CoA <=> (S)-3-Hydroxybutanoyl-CoA. (S)-3-Hydroxybutanoyl-CoA <=> Crotonoyl-CoA + H2O (R03026, EC 4.2.1.17). Catalysed by enoyl-CoA hydratase: ECHS1; enoyl-CoA hydratase / 3-hydroxyacyl-CoA dehydrogenase / 3,2-trans-enoyl-CoA isomerase: EHHADH; enoyl-CoA hydratase / long-chain 3-hydroxyacyl-CoA dehydrogenase: HADHA.
Step 27: (S)-3-Hydroxybutanoyl-CoA <=> Acetoacetyl-CoA. (S)-3-Hydroxybutanoyl-CoA + NAD+ <=> Acetoacetyl-CoA + NADH + H+ (R01975, EC 1.1.1.35). Catalysed by 3-hydroxyacyl-CoA dehydrogenase: HADH; enoyl-CoA hydratase / 3-hydroxyacyl-CoA dehydrogenase / 3,2-trans-enoyl-CoA isomerase: EHHADH.
Step 28: Acetoacetyl-CoA <=> Acetyl-CoA. 2 Acetyl-CoA <=> CoA + Acetoacetyl-CoA (R00238, EC 2.3.1.16, 2.3.1.9). Catalysed by acetyl-CoA C-acetyltransferase: ACAT1, ACAT2; acetyl-CoA acyltransferase 2: ACAA2; acetyl-CoA acyltransferase: HADHB; acetyl-CoA acyltransferase 1: ACAA1.

[Further reactions]
* Hexadecanoic acid <=> Palmitoyl-CoA. ATP + Hexadecanoic acid + CoA <=> AMP + Palmitoyl-CoA + Diphosphate (R01280, EC 6.2.1.3). Catalysed by long-chain-fatty-acid---CoA ligase: ACSL4 (104058348), ACSL3 (104058792), ACSL6 (104060488), ACSL1 (104063484), ACSL5 (104067790); long-chain-fatty-acid---CoA ligase: ACSBG1 (104056906), ACSBG2 (104065411).
* L-Palmitoylcarnitine => Palmitoyl-CoA. Palmitoyl-CoA + L-Carnitine <=> CoA + L-Palmitoylcarnitine (R01923, EC 2.3.1.21). Catalysed by carnitine O-palmitoyltransferase 1, liver isoform: CPT1A (104068932), 128849788; carnitine O-palmitoyltransferase 2: CPT2 (104060183); carnitine O-palmitoyltransferase 1, muscle isoform: CPT1B (128850524).
* Glutaryl-CoA => Crotonoyl-CoA. Glutaryl-CoA + FAD <=> FADH2 + Crotonoyl-CoA + CO2 (R02487, EC 1.3.8.6). Catalysed by glutaryl-CoA dehydrogenase: GCDH (104065393).
* cis,cis-3,6-Dodecadienoyl-CoA <=> trans,cis-Lauro-2,6-dienoyl-CoA (R04756, EC 5.3.3.8). Catalysed by enoyl-CoA hydratase / 3-hydroxyacyl-CoA dehydrogenase / 3,2-trans-enoyl-CoA isomerase: EHHADH; Delta3-Delta2-enoyl-CoA isomerase: ECI1 (104068123); Delta3-Delta2-enoyl-CoA isomerase: ECI2 (104062095).
* Primary alcohol <=> Aldehyde. Primary alcohol + NAD+ <=> Aldehyde + NADH + H+ (R00623, EC 1.1.1.1). Catalysed by S-(hydroxymethyl)glutathione dehydrogenase / alcohol dehydrogenase: 104055303; alcohol dehydrogenase 1/7: 104055304, 128851987, 128852019, 128852022.
* Aldehyde <=> Fatty acid. Aldehyde + NAD+ + H2O <=> Fatty acid + NADH + H+ (R00631, EC 1.2.1.3). Catalysed by aldehyde dehydrogenase (NAD+): ALDH3A2 (104057160), ALDH2 (104058808); aldehyde dehydrogenase family 9 member A1: ALDH9A1 (104058350); aldehyde dehydrogenase family 7 member A1: ALDH7A1 (104056281).
* Fatty acid => omega-Hydroxy fatty acid. Fatty acid + Oxygen + [Reduced NADPH---hemoprotein reductase] <=> omega-Hydroxy fatty acid + [Oxidized NADPH---hemoprotein reductase] + H2O (R01348, EC 1.14.14.80). Catalysed by long-chain fatty acid omega-monooxygenase: 104062885.

[Modules complete in this genome]
* beta-Oxidation, acyl-CoA synthesis (M00086)
* beta-Oxidation (M00087)
